Urea cycle in Halorubrum tebenquichense DSM 14210

Class: Nitrogen metabolism. Proteins placed by automatic annotation (unreviewed entries).

Sub-pathway: L-ornithine and urea from L-arginine
Step 1 of 1: arginase (EC 3.5.3.1). Genes: C472_05948 (M0DW47)
  L-arginine + H2O = urea + L-ornithine [RHEA:20569]
